Chloroalkane and chloroalkene degradation - Halomicrobium sp. LC1Hm
KEGG pathway hall00625
Organism: Halomicrobium sp. LC1Hm (Prokaryotes > Archaea > Methanobacteriota > Halomicrobium)
Projected from a reference pathway through KEGG orthologs, so not all of it need apply to this organism.
Class: Metabolism > Xenobiotics biodegradation and metabolism

Reactions
Chloroacetaldehyde => Chloroacetic acid. Chloroacetaldehyde + NAD+ + H2O <=> Chloroacetic acid + NADH + H+ (R05286, EC 1.2.1.3). Catalysed by aldehyde dehydrogenase (NAD+): putA3 (LC1Hm_1479).
trans-3-Chloroallyl aldehyde => trans-3-Chloroacrylic acid. trans-3-Chloroallyl aldehyde + H2O <=> trans-3-Chloroacrylic acid + 2 H+ (R05237, EC 1.2.1.3). Catalysed by aldehyde dehydrogenase (NAD+): putA3.
cis-3-Chloroallyl aldehyde => cis-3-Chloroacrylic acid. cis-3-Chloroallyl aldehyde + H2O <=> cis-3-Chloroacrylic acid + 2 H+ (R05238, EC 1.2.1.3). Catalysed by aldehyde dehydrogenase (NAD+): putA3.
